Protein biosynthesis > mRNA quality control > NMD Nonsense-Mediated Decay > SMG1C protein kinase complex > kinase component SMG1
Tripterygium wilfordii, MapMan bin assignment (PLAZA 5.0)

Identifier: 17.3.2.2.1
Parent bin: Protein biosynthesis > mRNA quality control > NMD Nonsense-Mediated Decay > SMG1C protein kinase complex

Genes assigned to this bin (1):
- TWI75G0995
